A KEGG organism pathway
Organism: Mesorhizobium japonicum MAFF 303099 (Prokaryotes > Bacteria > Alphaproteobacteria > Mesorhizobium)
The steps and any description are KEGG's general ones. This genome's genes are matched to them by orthology.

## Reactions
  1D-myo-Inositol 3-phosphate => myo-Inositol. 1D-myo-Inositol 3-phosphate + H2O <=> myo-Inositol + Orthophosphate (R01187, EC 3.1.3.25). Catalysed by myo-inositol-1(or 4)-monophosphatase: extragenic suppressor protein (mlr3921), mlr4874, mlr8265.
  Inositol 1-phosphate => myo-Inositol. Inositol 1-phosphate + H2O <=> myo-Inositol + Orthophosphate (R01185, EC 3.1.3.25). Catalysed by myo-inositol-1(or 4)-monophosphatase: extragenic suppressor protein, mlr4874, mlr8265.
  myo-Inositol <=> 2,4,6/3,5-Pentahydroxycyclohexanone. myo-Inositol + NAD+ <=> 2,4,6/3,5-Pentahydroxycyclohexanone + NADH + H+ (R01183, EC 1.1.1.18). Catalysed by myo-inositol 2-dehydrogenase / D-chiro-inositol 1-dehydrogenase: mll1000, myo-inositol dehydrogenase (mll4991).
  2,4,6/3,5-Pentahydroxycyclohexanone <=> 3D-3,5/4-Trihydroxycyclohexane-1,2-dione. 2,4,6/3,5-Pentahydroxycyclohexanone <=> 3D-3,5/4-Trihydroxycyclohexane-1,2-dione + H2O (R02782, EC 4.2.1.44). Catalysed by inosose dehydratase: similar to MocC (rhizopine catabolism) (mll4979), rhizopine catabolism protein (mlr1006), rhizopine catabolism protein (mlr2437).
  3D-3,5/4-Trihydroxycyclohexane-1,2-dione => 5-Deoxy-D-glucuronate. 3D-3,5/4-Trihydroxycyclohexane-1,2-dione + H2O <=> 5-Deoxy-D-glucuronate (R08603, EC 3.7.1.22). Catalysed by 3D-(3,5/4)-trihydroxycyclohexane-1,2-dione acylhydrolase (decyclizing): acetolactate synthase (mll4981).
  5-Deoxy-D-glucuronate <=> 2-Deoxy-5-keto-D-gluconic acid (R08503, EC 5.3.1.30). Catalysed by 5-deoxy-glucuronate isomerase: mll4976.
  2-Deoxy-5-keto-D-gluconic acid => 2-Deoxy-5-keto-D-gluconic acid 6-phosphate. 2-Deoxy-5-keto-D-gluconic acid + ATP <=> 2-Deoxy-5-keto-D-gluconic acid 6-phosphate + ADP (R05661, EC 2.7.1.92). Catalysed by 5-dehydro-2-deoxygluconokinase: myo-inositol catabolism (mll4982).
  3-Oxopropanoate => Acetyl-CoA. 3-Oxopropanoate + CoA + NAD+ <=> Acetyl-CoA + CO2 + NADH + H+ (R00705, EC 1.2.1.18, 1.2.1.27). Catalysed by malonate-semialdehyde dehydrogenase (acetylating) / methylmalonate-semialdehyde dehydrogenase: mll3987.
  3-Oxopropanoate => Acetyl-CoA. 3-Oxopropanoate + CoA + NADP+ <=> Acetyl-CoA + CO2 + NADPH + H+ (R00706, EC 1.2.1.18). Catalysed by malonate-semialdehyde dehydrogenase (acetylating) / methylmalonate-semialdehyde dehydrogenase: mll3987.
  Glycerone phosphate => D-Glyceraldehyde 3-phosphate. D-Glyceraldehyde 3-phosphate <=> Glycerone phosphate (R01015, EC 5.3.1.1). Catalysed by triosephosphate isomerase (TIM): mll0610.
  myo-Inositol 4-phosphate => myo-Inositol. myo-Inositol 4-phosphate + H2O <=> myo-Inositol + Orthophosphate (R01186, EC 3.1.3.25). Catalysed by myo-inositol-1(or 4)-monophosphatase: extragenic suppressor protein, mlr4874, mlr8265.
  1D-chiro-Inositol <=> 1-Keto-D-chiro-inositol. 1D-chiro-Inositol + NAD+ <=> 1-Keto-D-chiro-inositol + NADH + H+ (R09951, EC 1.1.1.369). Catalysed by myo-inositol 2-dehydrogenase / D-chiro-inositol 1-dehydrogenase: mll1000, myo-inositol dehydrogenase.
  1-Keto-D-chiro-inositol <=> 2,4,6/3,5-Pentahydroxycyclohexanone (R09952, EC 5.3.99.11). Catalysed by 2-keto-myo-inositol isomerase: mlr6178.

## Other genes on the map
  mlr4110: acid phosphatase [K21302; EC 3.1.3.64]

This pathway is Inositol phosphate metabolism - Mesorhizobium japonicum MAFF 303099.
KEGG pathway mlo00562
Class: Metabolism > Carbohydrate metabolism
